A KEGG organism pathway
Organism: Peribacillus sp. R9-11 (Prokaryotes > Bacteria > Bacilli > Peribacillus)
Derived from the reference map by orthology, which does not show that the pathway is active here.

[Reactions]
* Formamide => Ammonia. Formamide + H2O <=> Formate + Ammonia (R00524, EC 3.5.1.49). Catalysed by formamidase: RE409_17160.
* alpha-Aminopropiononitrile => Alanine. alpha-Aminopropiononitrile + 2 H2O <=> Alanine + Ammonia (R03542, EC 3.5.5.1). Catalysed by nitrilase: RE409_23335.
* gamma-Amino-gamma-cyanobutanoate => Glutamate. gamma-Amino-gamma-cyanobutanoate + 2 H2O <=> Glutamate + Ammonia (R01887, EC 3.5.5.1). Catalysed by nitrilase: RE409_23335.
* L-Asparagine => L-Aspartate. L-Asparagine + H2O <=> L-Aspartate + Ammonia (R00485, EC 3.5.1.1). Catalysed by L-asparaginase: RE409_18065, RE409_23170.
* 3-Cyano-L-alanine => gamma-Glutamyl-beta-cyanoalanine. 3-Cyano-L-alanine + L-Glutamate <=> gamma-Glutamyl-beta-cyanoalanine + H2O (R03970, EC 2.3.2.2). Catalysed by gamma-glutamyltranspeptidase / glutathione hydrolase: ggt (RE409_12120), ggt (RE409_16880), RE409_21640, ggt (RE409_29990).
* 3-Aminopropiononitrile => gamma-Glutamyl-beta-aminopropiononitrile. 3-Aminopropiononitrile + L-Glutamate <=> gamma-Glutamyl-beta-aminopropiononitrile + H2O (R03971, EC 2.3.2.2). Catalysed by gamma-glutamyltranspeptidase / glutathione hydrolase: ggt, RE409_21640.
* Glycine <=> L-Serine. 5,10-Methylenetetrahydrofolate + Glycine + H2O <=> Tetrahydrofolate + L-Serine (R00945, EC 2.1.2.1). Catalysed by glycine hydroxymethyltransferase: glyA (RE409_14735), glyA (RE409_26610).

This pathway is Cyanoamino acid metabolism - Peribacillus sp. R9-11.
KEGG pathway peri00460
Class: Metabolism > Metabolism of other amino acids
